External stimuli response > carbon dioxide > sensing and signalling > signal transducer kinase (CBC)
Setaria italica, MapMan bin assignment (PLAZA 5.0)

Identifier: 26.2.1.4
Parent bin: External stimuli response > carbon dioxide > sensing and signalling

Genes assigned to this bin (2):
- Seita.3G135400
- Seita.5G240600
